One subsystem of EMBL GEMs Moraxella osloensis CCUG 350, a genome-scale metabolic model of Moraxella osloensis CCUG 350: 130 reactions and 116 genes.
The model file names no subsystems; reactions are grouped by the subsystem or pathway that their identifiers have in BiGG, VMH, KEGG or MetaCyc, so a group may be only a fragment of its pathway.

- Chorismate + L-Glutamine => 4-amino-4-deoxychorismate + L-Glutamate in the cytosol. 4-amino-4-deoxychorismate synthase (EC 2.6.1.85), encoded by (AXE82_RS00235 [WP_062330132_1] and WP_062331559.1) or (WP_062331559.1 and AXE82_RS08920 [WP_062333807_1]) or (AXE82_RS08920 [WP_062333807_1] and AXE82_RS08925 [WP_082741450_1]).
- 4-amino-4-deoxychorismate => 4-Aminobenzoate + H+ + Pyruvate in the cytosol. 4-aminobenzoate synthase (EC 4.1.3.38), encoded by AXE82_RS08615 [WP_062333675_1] or mltG [WP_062333677_1].
- 4-Aminobenzoate + 6-hydroxymethyl-dihydropterin pyrophosphate => Dihydropteroate + Diphosphate in the cytosol. Dihydropteroate synthase (EC 2.5.1.15), encoded by folP [WP_062334907_1].
- ATP + Dihydropteroate + L-Glutamate => ADP + 7,8-Dihydrofolate + H+ + Phosphate in the cytosol. Dihydrofolate synthase (EC 6.3.2.17), encoded by folC [WP_082741460_1].
- 7,8-Dihydrofolate + H+ + Nicotinamide adenine dinucleotide phosphate - reduced <=> Nicotinamide adenine dinucleotide phosphate + 5,6,7,8-Tetrahydrofolate in the cytosol. Dihydrofolate reductase (EC 1.5.1.3), encoded by AXE82_RS08175 [WP_007115148_1].
- Glyceraldehyde 3-phosphate + H+ + Pyruvate => CO2 + 1-deoxy-D-xylulose 5-phosphate in the cytosol. 1-deoxy-D-xylulose 5-phosphate synthase (EC 2.2.1.7), encoded by AXE82_RS04155 [WP_062334768_1].
- 1-deoxy-D-xylulose 5-phosphate + H+ + Nicotinamide adenine dinucleotide phosphate - reduced => 2-C-methyl-D-erythritol 4-phosphate + Nicotinamide adenine dinucleotide phosphate in the cytosol. 1-deoxy-D-xylulose reductoisomerase (EC 1.1.1.267), encoded by ispC [WP_062330276_1].
- 2-C-methyl-D-erythritol 4-phosphate + CTP + H+ => 4-(cytidine 5'-diphospho)-2-C-methyl-D-erythritol + Diphosphate in the cytosol. 2-C-methyl-D-erythritol 4-phosphate cytidylyltransferase (EC 2.7.7.60), encoded by AXE82_RS08890 [WP_062333796_1].
- 4-(cytidine 5'-diphospho)-2-C-methyl-D-erythritol + ATP => 2-phospho-4-(cytidine 5'-diphospho)-2-C-methyl-D-erythritol + ADP + H+ in the cytosol. 4-(cytidine 5'-diphospho)-2-C-methyl-D-erythritol kinase (EC 2.7.1.148), encoded by ispE [WP_062332637_1].
- 2-phospho-4-(cytidine 5'-diphospho)-2-C-methyl-D-erythritol => 2-C-methyl-D-erythritol 2,4-cyclodiphosphate + CMP in the cytosol. 2-C-methyl-D-erythritol 2,4-cyclodiphosphate synthase (EC 4.6.1.12), encoded by ispF [WP_062333986_1].
- 2-C-methyl-D-erythritol 2,4-cyclodiphosphate + Nicotinamide adenine dinucleotide - reduced => 1-hydroxy-2-methyl-2-(E)-butenyl 4-diphosphate + H2O + Nicotinamide adenine dinucleotide in the cytosol. 2C-methyl-D-erythritol 2,4 cyclodiphosphate dehydratase, encoded by ispG [WP_062330678_1] or AXE82_RS11560 [WP_062335174_1].
- H+ + 1-hydroxy-2-methyl-2-(E)-butenyl 4-diphosphate + Nicotinamide adenine dinucleotide - reduced => Dimethylallyl diphosphate + H2O + Nicotinamide adenine dinucleotide in the cytosol. 1-hydroxy-2-methyl-2-(E)-butenyl 4-diphosphate reductase (dmpp) (EC 1.17.1.2), encoded by WP_082741466.1.
- Dimethylallyl diphosphate + Isopentenyl diphosphate => Geranyl diphosphate + Diphosphate in the cytosol. Dimethylallyltranstransferase (EC 2.5.1.1), encoded by AXE82_RS05085 [WP_062334790_1].
- Geranyl diphosphate + Isopentenyl diphosphate => Farnesyl diphosphate + Diphosphate in the cytosol. Geranyltranstransferase (EC 2.5.1.10), encoded by AXE82_RS05085 [WP_062334790_1].
- Farnesyl diphosphate + 5 Isopentenyl diphosphate => All-trans-Octaprenyl diphosphate + 5 Diphosphate in the cytosol. Octaprenyl pyrophosphate synthase (EC 2.5.1.90), encoded by WP_062334260.1.
- 1,4-Dihydroxy-2-naphthoate + H+ + All-trans-Octaprenyl diphosphate => 2-Demethylmenaquinol 8 + CO2 + Diphosphate in the cytosol. 1,4-dihydroxy-2-naphthoate octaprenyltransferase (EC 2.5.1.74), encoded by menA [WP_062332705_1].
- 2-Demethylmenaquinol 8 + S-Adenosyl-L-methionine => S-Adenosyl-L-homocysteine + H+ + Menaquinol 8 in the cytosol. S-adenosylmethione:2-demthylmenaquinole methyltransferase (menaquinone 8) (EC 2.1.1.163), encoded by WP_062330451.1.
- 4-Hydroxybenzoate + All-trans-Octaprenyl diphosphate => 3-Octaprenyl-4-hydroxybenzoate + Diphosphate in the cytosol. Hydroxybenzoate octaprenyltransferase (EC 2.5.1.39), encoded by WP_082741481.1.
- 3-Octaprenyl-4-hydroxybenzoate + H+ => 2-Octaprenylphenol + CO2 in the cytosol. Octaprenyl-hydroxybenzoate decarboxylase (EC 4.1.1.98), no gene assigned.
- 2-Octaprenylphenol + 0.5 O2 => 2-Octaprenyl-6-hydroxyphenol in the cytosol. 2-Octaprenylphenol hydroxylase, encoded by AXE82_RS01235 [WP_062330455_1].
- Farnesyl diphosphate + 8 Isopentenyl diphosphate => 8 Diphosphate + Undecaprenyl diphosphate in the cytosol. Undecaprenyl diphosphate synthase (EC 2.5.1, 2.5.1.31, 2.5.1.), encoded by uppS [WP_062330271_1].
- H+ + 1-hydroxy-2-methyl-2-(E)-butenyl 4-diphosphate + Nicotinamide adenine dinucleotide - reduced => H2O + Isopentenyl diphosphate + Nicotinamide adenine dinucleotide in the cytosol. 1-hydroxy-2-methyl-2-(E)-butenyl 4-diphosphate reductase (ipdp) (EC 1.17.1.2), encoded by ispH [WP_062334570_1] or WP_082741466.1.
- 1-deoxy-D-xylulose 5-phosphate + Nicotinamide adenine dinucleotide + O-Phospho-4-hydroxy-L-threonine => CO2 + H+ + 2 H2O + Nicotinamide adenine dinucleotide - reduced + Pyridoxine 5'-phosphate + Phosphate in the cytosol. Pyridoxine 5'-phosphate synthase, encoded by pdxA [WP_062330899_1] and pdxJ [WP_062333587_1].
- O2 + Pyridoxine 5'-phosphate => Hydrogen peroxide + Pyridoxal 5'-phosphate in the cytosol. Pyridoxine 5'-phosphate oxidase (EC 1.4.3.5), encoded by pdxH [WP_062330338_1].
- D-Alanine + Pyridoxal 5'-phosphate => Pyridoxamine 5'-phosphate + Pyruvate in the cytosol. D-alanine transaminase, encoded by glyA [WP_062332503_1].
- H2O + Pyridoxamine 5'-phosphate => Phosphate + Pyridoxamine in the cytosol. Hypothetical enyme (EC 3.1.3.74), no gene assigned.
- H2O + O2 + Pyridoxamine 5'-phosphate => Hydrogen peroxide + Ammonium + Pyridoxal 5'-phosphate in the cytosol. Pyridoxamine 5'-phosphate oxidase (EC 1.4.3.5), encoded by pdxH [WP_062330338_1].
- L-Alanine + Pyridoxal 5'-phosphate => Pyridoxamine 5'-phosphate + Pyruvate in the cytosol. Alanine transaminase, encoded by glyA [WP_062332503_1].
- H2O + Pyridoxal 5'-phosphate => Phosphate + Pyridoxal in the cytosol. Pyridoxal 5-phosphate phosphatase (EC 3.1.3.74), encoded by AXE82_RS00525 [WP_062330226_1].
- ATP + Pyridoxal => ADP + H+ + Pyridoxal 5'-phosphate in the cytosol. Pyridoxal kinase (EC 2.7.1.35), no gene assigned.
- H2O + Pyridoxine 5'-phosphate => Phosphate + Pyridoxine in the cytosol. Pyridoxine 5-phosphate phosphatase (EC 3.1.3.74), encoded by AXE82_RS00525 [WP_062330226_1].
- ATP + Dehydroglycine + 1-deoxy-D-xylulose 5-phosphate + H+ + IscS with bound sulfur + Nicotinamide adenine dinucleotide phosphate - reduced => 4-Methyl-5-(2-phosphoethyl)-thiazole + AMP + CO2 + 2 H2O + IscS sulfur acceptor protein + Nicotinamide adenine dinucleotide phosphate + Diphosphate in the cytosol. Thiazole phosphate synthesis, no gene assigned.
- 2-Methyl-4-amino-5-hydroxymethylpyrimidine diphosphate + 4-Methyl-5-(2-phosphoethyl)-thiazole + H+ => Diphosphate + Thiamin monophosphate in the cytosol. Thiamine-phosphate diphosphorylase (EC 2.5.1.3), encoded by WP_062334684.1.
- ATP + Thiamin monophosphate => ADP + Thiamine diphosphate in the cytosol. Thiamine-phosphate kinase (EC 2.7.4.16), encoded by thiL [WP_062333540_1].
- L-Cysteine + IscS sulfur acceptor protein => L-Alanine + IscS with bound sulfur in the cytosol. ISC Cysteine desulfuration, encoded by AXE82_RS01180 [WP_062330436_1].
- [2Fe-1S] desulfurated iron-sulfur cluster + IscS with bound sulfur + IscU scaffold protein => 4 H+ + IscS sulfur acceptor protein + IscU with bound [2Fe-2S] cluster in the cytosol. ISC [2Fe-2S] regeneration, encoded by AXE82_RS01180 [WP_062330436_1] and iscU [WP_062330438_1].
- Flavin adenine dinucleotide reduced + 2 Fe2+ + 2 IscS with bound sulfur + IscU with bound [2Fe-2S] cluster => Flavin adenine dinucleotide oxidized + 6 H+ + 2 IscS sulfur acceptor protein + IscU with two bound [2Fe-2S] clusters in the cytosol. ISC [2Fe-2S] Synthesis II, no gene assigned.
- Flavin adenine dinucleotide reduced + 2 H+ + IscU with two bound [2Fe-2S] clusters => Flavin adenine dinucleotide oxidized + IscU with bound [4Fe-4S] cluster in the cytosol. ISC [4Fe-4S] Reduction, encoded by iscU [WP_062330438_1].
- 4 H+ + IscU with bound [4Fe-4S] cluster => [4Fe-4S] iron-sulfur cluster + IscU scaffold protein in the cytosol. ISC [4Fe-4S] Transfer, encoded by iscA [WP_050324431_1] and iscU [WP_062330438_1].
- [4Fe-4S] iron-sulfur cluster + 2 S-Adenosyl-L-methionine + H+ + Nicotinamide adenine dinucleotide + Octanoate (protein bound) => [2Fe-2S] iron-sulfur cluster + 2 5'-Deoxyadenosine + 2 Fe2+ + Lipoate (protein bound) + 2 L-Methionine + Nicotinamide adenine dinucleotide - reduced in the cytosol. Lipoate synthase, encoded by lipA [WP_082741389_1].
- [2Fe-2S] iron-sulfur cluster + S-Adenosyl-L-methionine + Dethiobiotin => [2Fe-1S] desulfurated iron-sulfur cluster + Biotin + 5'-Deoxyadenosine + H+ + L-Methionine in the cytosol. Biotin synthase, encoded by bioB [WP_062334807_1].
- Dethiobiotin + 2 Sulfur <=> Biotin + Hydrogen sulfide in the cytosol. Biotin synthase (EC 2.8.1.6), no gene assigned.
- 5'-Deoxyadenosine + H2O => 5'-deoxyribose + Adenine in the cytosol. 5'-deoxyadenosine nuclosidase, no gene assigned.
- Fe2+ + Protoporphyrin => 2 H+ + Protoheme in the cytosol. Ferrochelatase (EC 4.99.1.1), encoded by hemH [WP_062332616_1].
- Fe2+ + Sirohydrochlorin => 3 H+ + Siroheme in the cytosol. Sirohydrochlorin ferrochelatase (EC 4.99.1.4), encoded by cysG [WP_062330586_1] or cobA [WP_062333929_1].
- 4 H+ + IscU with bound [2Fe-2S] cluster => [2Fe-2S] iron-sulfur cluster + IscU scaffold protein in the cytosol. ISC [2Fe-2S] Transfer, encoded by iscA [WP_050324431_1] and iscU [WP_062330438_1].
- IscS with bound sulfur + MoaD Protein with bound AMP + Nicotinamide adenine dinucleotide - reduced => AMP + IscS sulfur acceptor protein + MoaD Protein with thiocarboxylate + Nicotinamide adenine dinucleotide in the cytosol. MoaD sulfuration (nadh, assumed), encoded by AXE82_RS01180 [WP_062330436_1] and moaD [WP_062332786_1].
- Cyclic pyranopterin monophosphate + Cu2+ + 2 MoaD Protein with thiocarboxylate => 5 H+ + 2 MoaD Protein with carboxylate + Molybdopterin in the cytosol. Molybdopterin synthase, encoded by AXE82_RS06570 [WP_062332783_1] and moaD [WP_062332786_1].
- ATP + H+ + MoaD Protein with carboxylate => MoaD Protein with bound AMP + Diphosphate in the cytosol. Molybdopterin synthase sulfurylase, encoded by AXE82_RS01465 [WP_062330534_1] or WP_062334822.1.
- ATP + H+ + Molybdopterin => Adenylated molybdopterin + Diphosphate in the cytosol. Molybdopterin adenylyltransferase (EC 2.7.7.75), encoded by moaB [WP_062333921_1].
- Molybdenum cofactor + Adenylated molybdopterin => AMP + Bis-molybdenum cofactor + Cu2+ in the cytosol. Bis-molybdenum cofactor synthase, encoded by AXE82_RS06590 [WP_062332794_1].
- Bis-molybdenum cofactor + GTP + H+ => Bis-molybdopterin mono-guanine dinucleotide + Diphosphate in the cytosol. Bis-molybdopterin guanine dinucleotide synthase (single GDP), encoded by mobA [WP_062333925_1].
- Bis-molybdopterin mono-guanine dinucleotide + GTP + H+ => Bis-molybdopterin guanine dinucleotide + Diphosphate in the cytosol. Bis-molybdopterin guanine dinucleotide synthase, encoded by mobA [WP_062333925_1].
- 2 H+ + Molybdate + Adenylated molybdopterin => AMP + Cu2+ + H2O + Molybdenum cofactor in the cytosol. Molybdenum cofactor synthase, encoded by AXE82_RS06590 [WP_062332794_1].
- ATP + L-Cysteine + L-Glutamate => ADP + Gamma-L-Glutamyl-L-cysteine + H+ + Phosphate in the cytosol. Gamma-glutamylcysteine synthetase (EC 6.3.2.2), encoded by gshA [WP_062333025_1].
- ATP + Gamma-L-Glutamyl-L-cysteine + Glycine => ADP + Reduced glutathione + H+ + Phosphate in the cytosol. Glutathione synthetase (EC 6.3.2.3), encoded by gshB [WP_062332422_1].
- Formaldehyde + Reduced glutathione <=> Hydroxymethylglutathione in the cytosol. Formaldehyde glutathione ligase (spontaneous) (EC 4.4.1.22), spontaneous (no gene).
- Hydroxymethylglutathione + Nicotinamide adenine dinucleotide <=> S-Formylglutathione + H+ + Nicotinamide adenine dinucleotide - reduced in the cytosol. Formaldehyde dehydrogenase (EC 1.1.1, 1.1.1.284), encoded by AXE82_RS08295 [WP_062334889_1].
- S-Formylglutathione + H2O => Formate + Reduced glutathione + H+ in the cytosol. S-Formylglutathione hydralase (EC 3.1.2.12), encoded by fghA [WP_062333558_1].
- Oxidized glutathione + H+ + Nicotinamide adenine dinucleotide phosphate - reduced <=> 2 Reduced glutathione + Nicotinamide adenine dinucleotide phosphate in the cytosol. Glutathione oxidoreductase (EC 1.8.1.7), encoded by gorA [WP_062331416_1].
- ATP + L-Glutamate + TRNA (Glu) => AMP + L-Glutamyl-tRNA(Glu) + Diphosphate in the cytosol. Glutamyl-tRNA synthetase (EC 6.1.1.24), encoded by gluQRS [WP_062332980_1] or gltX [WP_062333534_1].
- L-Glutamyl-tRNA(Glu) + H+ + Nicotinamide adenine dinucleotide phosphate - reduced => L-Glutamate 1-semialdehyde + Nicotinamide adenine dinucleotide phosphate + TRNA (Glu) in the cytosol. Glutamyl-tRNA reductase (EC 1.2.1.70), encoded by hemA [WP_062333194_1].
- L-Glutamate 1-semialdehyde <=> 5-Amino-4-oxopentanoate in the cytosol. Glutamate-1-semialdehyde aminotransferase (EC 5.4.3.8), encoded by hemL [WP_062331972_1].
- 2 5-Amino-4-oxopentanoate => H+ + 2 H2O + Porphobilinogen in the cytosol. Porphobilinogen synthase (EC 4.2.1.24), encoded by hemB [WP_062334245_1].
- H2O + 4 Porphobilinogen => Hydroxymethylbilane + 4 Ammonium in the cytosol. Hydroxymethylbilane synthase (EC 4.3.1.8), encoded by hemC [WP_062333477_1].
- Hydroxymethylbilane => H2O + Uroporphyrinogen III in the cytosol. Uroporphyrinogen-III synthase (EC 4.2.1.75), encoded by WP_082741442.1.
- 2 S-Adenosyl-L-methionine + Uroporphyrinogen III => 2 S-Adenosyl-L-homocysteine + Dihydrosirohydrochlorin + H+ in the cytosol. Uroporphyrinogen methyltransferase (EC 2.1.1.107), encoded by cysG [WP_062330586_1] or cobA [WP_062333929_1].
- Dihydrosirohydrochlorin + Nicotinamide adenine dinucleotide => H+ + Nicotinamide adenine dinucleotide - reduced + Sirohydrochlorin in the cytosol. Sirohydrochlorin dehydrogenase (NAD) (EC 1.3.1.76), encoded by cysG [WP_062330586_1] or cobA [WP_062333929_1].
- 4 H+ + Uroporphyrinogen III => 4 CO2 + Coproporphyrinogen III in the cytosol. Uroporphyrinogen decarboxylase (uroporphyrinogen III) (EC 4.1.1.37), encoded by hemE [WP_062331135_1].
- Coproporphyrinogen III + 2 H+ + O2 => 2 CO2 + 2 H2O + Protoporphyrinogen IX in the cytosol. Coproporphyrinogen oxidase (O2 required) (EC 1.3.3.3), encoded by miaB [WP_062331733_1] or WP_082741398.1.
- 1.5 O2 + Protoporphyrinogen IX => 3 H2O + Protoporphyrin in the cytosol. Protoporphyrinogen oxidase (aerobic) (EC 1.3.3.4), encoded by hemJ [WP_050324904_1] or prmC [WP_062330533_1].
- 2 S-Adenosyl-L-methionine + Coproporphyrinogen III => 2 CO2 + 2 5'-Deoxyadenosine + 2 L-Methionine + Protoporphyrinogen IX in the cytosol. Oxygen Independent coproporphyrinogen-III oxidase (EC 1.3.99.22), encoded by hemW [WP_062330943_1] or hemN [WP_062333137_1].
- L-Glutamate + 2-Oxo-3-hydroxy-4-phosphobutanoate <=> 2-Oxoglutarate + O-Phospho-4-hydroxy-L-threonine in the cytosol. O-Phospho-4-hydroxy-L-threonine:2-oxoglutarate aminotransferase (EC 2.6.1.52), encoded by serC [WP_062331202_1].
- 2-Demethylmenaquinone 8 + S-Adenosyl-L-methionine => S-Adenosyl-L-homocysteine + H+ + Menaquinone 8 in the cytosol. S-adenosylmethione:2-demethylmenaquinone methyltransferase, encoded by WP_062330451.1 or rraA [WP_062334703_1].
- L-Aspartate + Menaquinone 8 => H+ + Iminoaspartate + Menaquinol 8 in the cytosol. L-aspartate oxidase, encoded by WP_062334908.1.
- Dihydroxyacetone phosphate + Iminoaspartate => 2 H2O + Phosphate + Quinolinate in the cytosol. Quinolinate synthase (EC 2.5.1.72), encoded by nadA [WP_062334152_1].
- 2 H+ + 5-Phospho-alpha-D-ribose 1-diphosphate + Quinolinate => CO2 + Nicotinate D-ribonucleotide + Diphosphate in the cytosol. Nicotinate-nucleotide diphosphorylase (carboxylating) (EC 2.4.2.19), encoded by WP_082741425.1.
- 5-amino-1-(5-phospho-D-ribosyl)imidazole + H2O => 4-Amino-2-methyl-5-phosphomethylpyrimidine + 2 Formate + 4 H+ in the cytosol. 4-amino-2-methyl-5-phosphomethylpyrimidine synthetase, encoded by thiC [WP_062333119_1].
- 4-Amino-2-methyl-5-phosphomethylpyrimidine + ATP => 2-Methyl-4-amino-5-hydroxymethylpyrimidine diphosphate + ADP in the cytosol. Phosphomethylpyrimidine kinase (EC 2.7.4.7), encoded by AXE82_RS05115 [WP_062334792_1].
- 2-Methyl-4-amino-5-hydroxymethylpyrimidine diphosphate + H2O => 4-Amino-2-methyl-5-phosphomethylpyrimidine + H+ + Phosphate in the cytosol. 2-Methyl-4-amino-5-hydroxymethylpyrimidine diphosphatase, encoded by AXE82_RS00525 [WP_062330226_1].
- 5-amino-1-(5-phospho-D-ribosyl)imidazole + H2O + Nicotinamide adenine dinucleotide => 4-Amino-2-methyl-5-phosphomethylpyrimidine + 2 Formate + 3 H+ + Nicotinamide adenine dinucleotide - reduced in the cytosol. 4-amino-2-methyl-5-phosphomethylpyrimidine synthetase, encoded by thiC [WP_062333119_1].
- L-Aspartate + H+ => Beta-Alanine + CO2 in the cytosol. Aspartate 1-decarboxylase (EC 4.1.1.15), encoded by panD [WP_036589204_1] or AXE82_RS06630 [WP_062332815_1].
- Beta-Alanine + ATP + (R)-Pantoate => AMP + H+ + (R)-Pantothenate + Diphosphate in the cytosol. Pantothenate synthase (EC 6.3.2.1), encoded by panC [WP_062333203_1].
- ATP + (R)-Pantothenate => D-4'-Phosphopantothenate + ADP + H+ in the cytosol. Pantothenate kinase (EC 2.7.1.33), no gene assigned.
- D-4'-Phosphopantothenate + CTP + L-Cysteine => N-((R)-4-Phosphopantothenoyl)-L-cysteine + CMP + H+ + Diphosphate in the cytosol. Phosphopantothenate-cysteine ligase (EC 6.3.2.5), encoded by coaBC [WP_062331850_1].
- N-((R)-4-Phosphopantothenoyl)-L-cysteine + H+ => CO2 + Pantetheine 4'-phosphate in the cytosol. Phosphopantothenoylcysteine decarboxylase (EC 4.1.1.36), encoded by coaBC [WP_062331850_1].
- ATP + H+ + Pantetheine 4'-phosphate => Dephospho-CoA + Diphosphate in the cytosol. Pantetheine-phosphate adenylyltransferase (EC 2.7.7.3), encoded by coaD [WP_062334220_1].
- ATP + Dephospho-CoA => ADP + Coenzyme A + H+ in the cytosol. Dephospho-CoA kinase (EC 2.7.1.24), encoded by WP_062334815.1.
- L-Aspartate + Ubiquinone-8 => H+ + Iminoaspartate + Ubiquinol-8 in the cytosol. L-aspartate oxidase, encoded by WP_062334908.1.
- L-Aspartate + Fumarate => H+ + Iminoaspartate + Succinate in the cytosol. L-aspartate oxidase (EC 1.5.99), encoded by WP_062334908.1.
- L-Aspartate + O2 => H+ + Hydrogen peroxide + Iminoaspartate in the cytosol. L-aspartate oxidase (EC 1.4.3.16), encoded by WP_062334908.1.
- L-Cysteine + Dethiobiotin => L-Alanine + Biotin + 2 H+ in the cytosol. Biotin synthase (ala-L producing), encoded by bioB [WP_062334807_1].
- S-Adenosyl-L-methionine + Dethiobiotin + Sulfur => Biotin + 5'-Deoxyadenosine + H+ + L-Methionine in the cytosol. Biotin synthase (EC 2.8.1.6), encoded by bioB [WP_062334807_1].
- Chorismate => 4-Hydroxybenzoate + Pyruvate in the cytosol. Chorismate pyruvate lyase (EC 4.1.3.40), encoded by AXE82_RS05930 [WP_062332506_1].
- GTP + H2O => Cyclic pyranopterin monophosphate + Diphosphate in the cytosol. Cyclic pyranopterin monophosphate synthase (EC 4.1.99.18), encoded by moaC [WP_062332788_1] and moaA [WP_062332791_1].
- D-Ribulose 5-phosphate => 3,4-dihydroxy-2-butanone 4-phosphate + Formate + H+ in the cytosol. 3,4-Dihydroxy-2-butanone-4-phosphate synthase (EC 4.1.99.12), encoded by ribA [WP_062331806_1] or ribBA [WP_062332841_1] or WP_082741507.1.
- 4-(1-D-Ribitylamino)-5-aminouracil + 3,4-dihydroxy-2-butanone 4-phosphate => 6,7-Dimethyl-8-(1-D-ribityl)lumazine + 2 H2O + Phosphate in the cytosol. Riboflavin synthase (EC 2.5.1.78), encoded by ribH [WP_007115135_1].
- 2 6,7-Dimethyl-8-(1-D-ribityl)lumazine => 4-(1-D-Ribitylamino)-5-aminouracil + Riboflavin in the cytosol. Riboflavin synthase (EC 2.5.1.9), encoded by AXE82_RS07275 [WP_062333084_1].
- ATP + Riboflavin => ADP + FMN + H+ in the cytosol. Riboflavin kinase (EC 2.7.1.26), encoded by ribF [WP_062331675_1].
- ATP + FMN + H+ => Flavin adenine dinucleotide oxidized + Diphosphate in the cytosol. FMN adenylyltransferase (EC 2.7.7.2), encoded by ribF [WP_062331675_1].
- FMN + H+ + Nicotinamide adenine dinucleotide - reduced => Reduced FMN + Nicotinamide adenine dinucleotide in the cytosol. FMN reductase (EC 1.5.1.42), encoded by msuE [WP_062332009_1] or nemA [WP_062332470_1].
- FMN + H+ + Nicotinamide adenine dinucleotide phosphate - reduced => Reduced FMN + Nicotinamide adenine dinucleotide phosphate in the cytosol. FMN reductase (EC 1.5.1.39), encoded by msuE [WP_062332009_1].
- H+ + O-Succinylbenzoyl-CoA => 1,4-dihydroxy-2-napthoyl-CoA + H2O in the cytosol. 1,4-dihydroxy-2-napthoyl-CoA synthase, no gene assigned.
- 1,4-dihydroxy-2-napthoyl-CoA + H2O => Coenzyme A + 1,4-Dihydroxy-2-naphthoate + H+ in the cytosol. 1,4-dihydroxy-2-napthoyl-CoA thioesterase, encoded by AXE82_RS10225 [WP_062334381_1].
- D-Erythrose 4-phosphate + H2O + Nicotinamide adenine dinucleotide <=> 4-Phospho-D-erythronate + 2 H+ + Nicotinamide adenine dinucleotide - reduced in the cytosol. Erythrose 4-phosphate dehydrogenase (EC 1.2.1.72), encoded by AXE82_RS00380 [WP_082741374_1].
- 4-Phospho-D-erythronate + Nicotinamide adenine dinucleotide <=> H+ + Nicotinamide adenine dinucleotide - reduced + 2-Oxo-3-hydroxy-4-phosphobutanoate in the cytosol. Erythronate 4-phosphate (4per) dehydrogenase (EC 1.1.1.290), encoded by AXE82_RS09440 [WP_062334043_1].
- ATP + GDP => AMP + H+ + Guanosine 3',5'-bis(diphosphate) in the cytosol. GDP diphosphokinase (EC 2.7.6.5), encoded by WP_062334361.1.
- H2O + Guanosine 3',5'-bis(diphosphate) => GDP + Diphosphate in the cytosol. Guanosine-3',5'-bis(diphosphate) 3'-diphosphatase (EC 3.1.7.2), encoded by mazG [WP_062333215_1] or WP_062334361.1.
- Reduced glutathione + H2O => Cys-Gly + L-Glutamate in the periplasm. Glutathione hydralase (periplasmic) (EC 3.4.19, 3.4.19.13), no gene assigned.
- GTP + H2O => 2-Amino-4-hydroxy-6-(erythro-1,2,3-trihydroxypropyl)dihydropteridine triphosphate + Formate + H+ in the cytosol. GTP cyclohydrolase I (EC 3.5.4.16), encoded by folE [WP_062334685_1].
- 2-Amino-4-hydroxy-6-(erythro-1,2,3-trihydroxypropyl)dihydropteridine triphosphate + H2O => Dihydroneopterin monophosphate + H+ + Diphosphate in the cytosol. Dihydroneopterin triphosphate pyrophosphatase (EC 3.6.1.67), encoded by AXE82_RS06135 [WP_036596083_1] or AXE82_RS00260 [WP_062330139_1] or AXE82_RS00410 [WP_062330186_1] or AXE82_RS02735 [WP_062334716_1].
- Dihydroneopterin monophosphate + H2O => Dihydroneopterin + Phosphate in the cytosol. Dihydroneopterin monophosphate dephosphorylase (EC 3.6.1.-), encoded by AXE82_RS06135 [WP_036596083_1] or AXE82_RS00260 [WP_062330139_1] or AXE82_RS00410 [WP_062330186_1].
- Dihydroneopterin <=> 6-hydroxymethyl dihydropterin + Glycolaldehyde in the cytosol. Dihydroneopterin aldolase reversible (EC 4.1.2.25), encoded by WP_082741473.1.
- 6-hydroxymethyl dihydropterin + ATP => 6-hydroxymethyl-dihydropterin pyrophosphate + AMP + H+ in the cytosol. 6-hydroxymethyl-dihydropterin pyrophosphokinase (EC 2.7.6.3), encoded by folK [WP_062333206_1].
- GTP + 3 H2O => 2,5-Diamino-6-(ribosylamino)-4-(3H)-pyrimidinone 5'-phosphate + Formate + 2 H+ + Diphosphate in the cytosol. GTP cyclohydrolase II (25drapp) (EC 3.5.4.25), encoded by ribA [WP_062331806_1].
- 2,5-Diamino-6-(ribosylamino)-4-(3H)-pyrimidinone 5'-phosphate + H+ + H2O => 5-Amino-6-(5'-phosphoribosylamino)uracil + Ammonium in the cytosol. Diaminohydroxyphosphoribosylaminopryrimidine deaminase (25drapp) (EC 3.5.4.26), encoded by ribD [WP_062333081_1].
- 5-Amino-6-(5'-phosphoribosylamino)uracil + H+ + Nicotinamide adenine dinucleotide phosphate - reduced => 5-Amino-6-(5'-phosphoribitylamino)uracil + Nicotinamide adenine dinucleotide phosphate in the cytosol. 5-amino-6-(5-phosphoribosylamino)uracil reductase (EC 1.1.1.193), encoded by ribD [WP_062333081_1].
- 5-Amino-6-(5'-phosphoribitylamino)uracil + H2O => 4-(1-D-Ribitylamino)-5-aminouracil + Phosphate in the cytosol. Pyrimidine phosphatase (EC 3.1.3.-), no gene assigned.
- ATP + GTP => AMP + Guanosine 3'-diphosphate 5'-triphosphate + H+ in the cytosol. GTP diphosphokinase (EC 2.7.6.5), encoded by WP_062331958.1 or WP_062334361.1.
- Guanosine 3'-diphosphate 5'-triphosphate + H2O => GTP + Diphosphate in the cytosol. Guanosine 3'-diphosphate 5'-triphosphate 3'-diphosphatase (EC 3.1.7.2), encoded by mazG [WP_062333215_1] or WP_062334361.1.
- Guanosine 3'-diphosphate 5'-triphosphate + H2O => H+ + Phosphate + Guanosine 3',5'-bis(diphosphate) in the cytosol. Guanosine-5'-triphosphate,3'-diphosphate diphosphatase (EC 3.6.1.40), encoded by AXE82_RS05145 [WP_062332167_1].
- H+ + Octanoyl-ACP (n-C8:0ACP) => Acyl carrier protein + Octanoate (protein bound) in the cytosol. Lipoyl(octanoyl) transferase, encoded by lipB [WP_062330400_1].
- 3-Methyl-2-oxobutanoate + H2O + 5,10-Methylenetetrahydrofolate => 2-Dehydropantoate + 5,6,7,8-Tetrahydrofolate in the cytosol. 3-methyl-2-oxobutanoate hydroxymethyltransferase (EC 2.1.2.11), encoded by WP_062334866.1.
- 2-Dehydropantoate + H+ + Nicotinamide adenine dinucleotide phosphate - reduced => Nicotinamide adenine dinucleotide phosphate + (R)-Pantoate in the cytosol. 2-dehydropantoate 2-reductase (EC 1.1.1.169), encoded by AXE82_RS08950 [WP_062334917_1].
- H2O + Nicotinamide adenine dinucleotide => AMP + 2 H+ + NMN in the cytosol. NAD diphosphatase (EC 3.6.1.9), encoded by WP_062331389.1 or nudC [WP_065252213_1].
- ATP + H+ + NMN => Nicotinamide adenine dinucleotide + Diphosphate in the cytosol. Nicotinamide-nucleotide adenylyltransferase (EC 2.7.7.18), encoded by AXE82_RS03780 [WP_062331609_1] or WP_062334206.1 or AXE82_RS05660 [WP_082741424_1].
- ATP + Nicotinamide adenine dinucleotide => ADP + H+ + Nicotinamide adenine dinucleotide phosphate in the cytosol. NAD kinase (EC 2.7.1.23), encoded by AXE82_RS00860 [WP_062330341_1].
- ATP + Deamino-NAD+ + Ammonium => AMP + H+ + Nicotinamide adenine dinucleotide + Diphosphate in the cytosol. NAD synthase (nh3) (EC 6.3.1.5), encoded by WP_062334926.1.
- ATP + N Ribosylnicotinamide C11H15N2O5 => ADP + H+ + NMN in the cytosol. Ribosylnicotinamide kinase (EC 2.7.1.22), encoded by WP_062334206.1.
- S-Adenosyl-L-methionine + Nicotinamide adenine dinucleotide phosphate - reduced + L-Tyrosine => P-Cresol + 5'-Deoxyadenosine + Dehydroglycine + H+ + L-Methionine + Nicotinamide adenine dinucleotide phosphate in the cytosol. Tyrosine lyase (EC 4.1.99.19), encoded by WP_062334764.1.

Subsystem: Cofactor and Prosthetic Group Biosynthesis